Lipoprotein biosynthesis (signal peptide cleavage) in Bathymodiolus thermophilus thioautotrophic gill symbiont

Class: Protein modification. Proteins placed by automatic annotation (unreviewed entries).

Other members. Genes: lspA (THERMOS_1294, A0A8H8XBL3)
